L-histidine biosynthesis in Pseudonocardia sulfidoxydans NBRC 16205

Class: Amino-acid biosynthesis. Proteins placed by automatic annotation (unreviewed entries).

Sub-pathway: L-histidine from 5-phospho-alpha-D-ribose 1-diphosphate
Step 1 of 9: ATP phosphoribosyltransferase (EC 2.4.2.17). Genes: hisG (PSU4_02820, A0A511DEC3)
  1-(5-phospho-beta-D-ribosyl)-ATP + diphosphate = 5-phospho-alpha-D-ribose 1-diphosphate + ATP [RHEA:18473]
Step 2 of 9: phosphoribosyl-ATP diphosphatase (EC 3.6.1.31). Genes: hisE (PSU4_02810, A0A511D9Q8)
  1-(5-phospho-beta-D-ribosyl)-ATP + H2O = 1-(5-phospho-beta-D-ribosyl)-5'-AMP + diphosphate + H(+) [RHEA:22828]
Step 3 of 9: phosphoribosyl-AMP cyclohydrolase (EC 3.5.4.19); phosphoribosyl-ATP diphosphatase (EC 3.6.1.31). Genes: hisI (PSU4_22000, A0A511DEP5)
  1-(5-phospho-beta-D-ribosyl)-5'-AMP + H2O = 1-(5-phospho-beta-D-ribosyl)-5-[(5-phospho-beta-D-ribosylamino)methylideneamino]imidazole-4-carboxamide [RHEA:20049]
  1-(5-phospho-beta-D-ribosyl)-ATP + H2O = 1-(5-phospho-beta-D-ribosyl)-5'-AMP + diphosphate + H(+) [RHEA:22828]
Step 4 of 9: 1-(5-phosphoribosyl)-5-[(5-phosphoribosylamino)methylideneamino]imidazole-4-carboxamide isomerase (EC 5.3.1.16). Genes: priA (PSU4_22020, A0A511DJN1)
  1-(5-phospho-beta-D-ribosyl)-5-[(5-phospho-beta-D-ribosylamino)methylideneamino]imidazole-4-carboxamide = 5-[(5-phospho-1-deoxy-D-ribulos-1-ylimino)methylamino]-1-(5-phospho-beta-D-ribosyl)imidazole-4-carboxamide [RHEA:15469]
Step 5 of 9: imidazole glycerol-phosphate synthase (EC 4.3.2.10). Genes: hisF (PSU4_22010, A0A511DFD9)
  5-[(5-phospho-1-deoxy-D-ribulos-1-ylimino)methylamino]-1-(5-phospho-beta-D-ribosyl)imidazole-4-carboxamide + L-glutamine = D-erythro-1-(imidazol-4-yl)glycerol 3-phosphate + 5-amino-1-(5-phospho-beta-D-ribosyl)imidazole-4-carboxamide + L-glutamate + H(+) [RHEA:24793]
Step 5 of 9: imidazole glycerol-phosphate synthase (EC 4.3.2.10); glutaminase (EC 3.5.1.2). Genes: hisH (PSU4_22080, A0A511DHL0)
  5-[(5-phospho-1-deoxy-D-ribulos-1-ylimino)methylamino]-1-(5-phospho-beta-D-ribosyl)imidazole-4-carboxamide + L-glutamine = D-erythro-1-(imidazol-4-yl)glycerol 3-phosphate + 5-amino-1-(5-phospho-beta-D-ribosyl)imidazole-4-carboxamide + L-glutamate + H(+) [RHEA:24793]
  L-glutamine + H2O = L-glutamate + NH4(+) [RHEA:15889]
Step 6 of 9: imidazoleglycerol-phosphate dehydratase (EC 4.2.1.19). Genes: hisB (PSU4_22090, A0A511DEN5)
  D-erythro-1-(imidazol-4-yl)glycerol 3-phosphate = 3-(imidazol-4-yl)-2-oxopropyl phosphate + H2O [RHEA:11040]
Step 7 of 9: histidinol-phosphate transaminase (EC 2.6.1.9). Genes: hisC (PSU4_22100, A0A511DEP9)
  L-histidinol phosphate + 2-oxoglutarate = 3-(imidazol-4-yl)-2-oxopropyl phosphate + L-glutamate [RHEA:23744]
Step 8 of 9: histidinol-phosphatase (EC 3.1.3.15); inositol-phosphate phosphatase (EC 3.1.3.25). Genes: suhB (PSU4_39390, A0A511DJK6)
  L-histidinol phosphate + H2O = L-histidinol + phosphate [RHEA:14465]
  a myo-inositol phosphate + H2O = myo-inositol + phosphate [RHEA:24056]
Step 9 of 9: histidinol dehydrogenase (EC 1.1.1.23). Genes: hisD (PSU4_22110, A0A511DFF1)
  L-histidinol + 2 NAD(+) + H2O = L-histidine + 2 NADH + 3 H(+) [RHEA:20641]
